Organism: Lachancea mirantina. Proteins placed by automatic annotation (unreviewed entries).

Other members. Genes: LAMI_0E10000G (A0A1G4JNX0)

Pathway: protein neddylation (protein modification) in Lachancea mirantina.
